Clusters of the STRING functional association network
Organism: Malus domestica
Each line gives the genes, then the name.

DVH24_031236, DVH24_015552, DVH24_029082, DVH24_036898, DVH24_017003, DVH24_037543, DVH24_020169, DVH24_008497, DVH24_035745, DVH24_007780, DVH24_037898, DVH24_011708, DVH24_030334, DVH24_017704 -> Viral life cycle, and Triphosphatase activity
DVH24_031236, DVH24_036898, DVH24_037543, DVH24_008497, DVH24_037898 -> Viral life cycle, and Triphosphatase activity
DVH24_015552, DVH24_017003, DVH24_020169, DVH24_035745, DVH24_007780, DVH24_011708 -> Viral life cycle, and Purple acid phosphatase-like
DVH24_027519, DVH24_037133, DVH24_007152, DVH24_028132, DVH24_025389, DVH24_012522, DVH24_018607, DVH24_015799, DVH24_012523, DVH24_012524, DVH24_016292, DVH24_012399, DVH24_012435, DVH24_039283, DVH24_023459, DVH24_040723, DVH24_001922, DVH24_041298, DVH24_005553, DVH24_041618, DVH24_031889, DVH24_020798, DVH24_020750, DVH24_033113, DVH24_024802, DVH24_025063, DVH24_009179, DVH24_007742, DVH24_008768, DVH24_035581, DVH24_009574, DVH24_035872, DVH24_035629, DVH24_037968, DVH24_039190, DVH24_038496, DVH24_022508, DVH24_042839 -> Mixed, incl. Respiratory chain complex II, and delta4-3-oxosteroid 5beta-reductase activity
DVH24_027519, DVH24_028132, DVH24_025389, DVH24_012522, DVH24_015799, DVH24_012523, DVH24_012524, DVH24_016292, DVH24_039283, DVH24_023459, DVH24_041298, DVH24_041618, DVH24_033113, DVH24_024802, DVH24_025063, DVH24_009179, DVH24_007742, DVH24_009574, DVH24_035872, DVH24_035629, DVH24_038496, DVH24_022508, DVH24_042839 -> Mixed, incl. delta4-3-oxosteroid 5beta-reductase activity, and PPPDE peptidase domain
DVH24_027519, DVH24_025389, DVH24_015799, DVH24_016292, DVH24_039283, DVH24_023459, DVH24_041298, DVH24_041618, DVH24_033113, DVH24_025063, DVH24_009179, DVH24_007742, DVH24_009574, DVH24_035629, DVH24_038496, DVH24_042839 -> Mixed, incl. Negative regulation of plant-type hypersensitive response, and GTP-dependent protein binding
DVH24_016292, DVH24_041298, DVH24_041618, DVH24_033113, DVH24_007742, DVH24_038496, DVH24_042839 -> Mixed, incl. GTP-dependent protein binding, and delta4-3-oxosteroid 5beta-reductase activity
DVH24_027519, DVH24_039283, DVH24_023459, DVH24_025063, DVH24_009179, DVH24_035629 -> Negative regulation of plant-type hypersensitive response, and PRA1 family protein
DVH24_037133, DVH24_007152, DVH24_018607, DVH24_012399, DVH24_012435, DVH24_040723, DVH24_001922, DVH24_005553, DVH24_031889, DVH24_020798, DVH24_020750, DVH24_008768, DVH24_035581, DVH24_037968, DVH24_039190 -> Mixed, incl. Fumarate reductase complex, and Succinate dehydrogenase subunit 5, mitochondrial
DVH24_007152, DVH24_018607, DVH24_040723, DVH24_001922, DVH24_031889, DVH24_037968 -> Mixed, incl. Defense response to fungus
DVH24_012435, DVH24_005553, DVH24_020750, DVH24_008768, DVH24_039190 -> Succinate dehydrogenase subunit 5, mitochondrial, and Fumarate reductase complex
DVH24_036991, DVH24_016520, DVH24_019002, DVH24_040327, DVH24_040643, DVH24_004534, DVH24_036083, DVH24_013207, DVH24_032935, DVH24_014371, DVH24_032025, DVH24_032573, DVH24_020254, DVH24_011810, DVH24_001372, DVH24_026602, DVH24_003886, DVH24_004245, DVH24_017688, DVH24_038607, DVH24_018514 -> Mostly uncharacterized, incl. Protein of unknown function (DUF751), and Photosynthetic electron transport in photosystem I
DVH24_036991, DVH24_016520, DVH24_019002, DVH24_040643, DVH24_004534, DVH24_032935, DVH24_014371, DVH24_032025, DVH24_032573, DVH24_011810, DVH24_001372, DVH24_004245, DVH24_017688, DVH24_038607, DVH24_018514 -> Mixed, incl. Protein of unknown function (DUF751), and glucose-6-phosphate 1-epimerase activity
DVH24_036991, DVH24_019002, DVH24_040643, DVH24_004534, DVH24_032935, DVH24_032025, DVH24_001372, DVH24_004245, DVH24_017688, DVH24_038607 -> Mixed, incl. glucose-6-phosphate 1-epimerase activity, and NADH dehydrogenase complex assembly
DVH24_036991, DVH24_019002, DVH24_032025, DVH24_004245, DVH24_017688 -> Mixed, incl. glucose-6-phosphate 1-epimerase activity, and NADH dehydrogenase complex assembly
DVH24_016520, DVH24_014371, DVH24_032573, DVH24_011810, DVH24_018514 -> Protein of unknown function (DUF751), and Heat shock protein DnaJ, cysteine-rich domain superfamily
DVH24_027637, DVH24_015678, DVH24_018581, DVH24_012236, DVH24_012946, DVH24_039489, DVH24_019459, DVH24_001883, DVH24_040651, DVH24_005120, DVH24_042048, DVH24_016920, DVH24_000433, DVH24_032503, DVH24_020170, DVH24_024772, DVH24_013597, DVH24_014018, DVH24_009564, DVH24_038098, DVH24_023297 -> Mixed, incl. Plastid-lipid-associated protein, and AP2 domain
DVH24_027637, DVH24_015678, DVH24_018581, DVH24_012236, DVH24_039489, DVH24_019459, DVH24_001883, DVH24_005120, DVH24_042048, DVH24_016920, DVH24_000433, DVH24_032503, DVH24_014018, DVH24_009564, DVH24_038098, DVH24_023297 -> Plastid-lipid-associated protein, and Regulation of response to reactive oxygen species
DVH24_015678, DVH24_018581, DVH24_012236, DVH24_001883, DVH24_005120, DVH24_016920 -> Plastid-lipid-associated protein
DVH24_027637, DVH24_039489, DVH24_042048, DVH24_000433, DVH24_038098, DVH24_023297 -> PAP_fibrillin, and NAD(P)H-binding
DVH24_031429, DVH24_006993, DVH24_025509, DVH24_012270, DVH24_012023, DVH24_025515, DVH24_033651, DVH24_019074, DVH24_019484, DVH24_028994, DVH24_023544, DVH24_040051, DVH24_019091, DVH24_019801, DVH24_036577, DVH24_041400, DVH24_002412, DVH24_034943, DVH24_035043, DVH24_035044, DVH24_017022, DVH24_028526, DVH24_000188, DVH24_000186, DVH24_006839, DVH24_024254, DVH24_024441, DVH24_024188, DVH24_008261, DVH24_011033, DVH24_011694, DVH24_035920, DVH24_010318, DVH24_011699, DVH24_015167, DVH24_001239, DVH24_001236, DVH24_038310, DVH24_017622, DVH24_023042, DVH24_022831, DVH24_023344 -> Mixed, incl. Adenylylsulfatase activity, and Regulation of signaling receptor activity
DVH24_031429, DVH24_006993, DVH24_012023, DVH24_025515, DVH24_033651, DVH24_019484, DVH24_028994, DVH24_040051, DVH24_019091, DVH24_019801, DVH24_041400, DVH24_002412, DVH24_034943, DVH24_017022, DVH24_028526, DVH24_000188, DVH24_000186, DVH24_006839, DVH24_024254, DVH24_024441, DVH24_024188, DVH24_008261, DVH24_011033, DVH24_011694, DVH24_035920, DVH24_010318, DVH24_011699, DVH24_001239, DVH24_001236, DVH24_038310, DVH24_017622, DVH24_023042, DVH24_022831, DVH24_023344 -> Mixed, incl. Adenylylsulfatase activity, and Transcriptional Coactivator p15 (PC4)
DVH24_031429, DVH24_012023, DVH24_040051, DVH24_019091, DVH24_019801, DVH24_002412, DVH24_028526, DVH24_000188, DVH24_000186, DVH24_006839, DVH24_008261, DVH24_011033, DVH24_035920, DVH24_010318, DVH24_001239, DVH24_001236, DVH24_038310, DVH24_023344 -> Adenylylsulfatase activity, and Transcriptional Coactivator p15 (PC4)
DVH24_019091, DVH24_019801, DVH24_002412, DVH24_028526, DVH24_000186, DVH24_011033, DVH24_035920, DVH24_010318, DVH24_001239, DVH24_001236, DVH24_038310 -> Adenylylsulfatase activity, and COMM domain
DVH24_019091, DVH24_019801, DVH24_002412, DVH24_028526, DVH24_001239, DVH24_001236 -> HIT domain, and COMM domain
DVH24_031429, DVH24_012023, DVH24_040051, DVH24_000188, DVH24_008261, DVH24_023344 -> Transcriptional Coactivator p15 (PC4), and Translation machinery associated TMA7
DVH24_027460, DVH24_031347, DVH24_007285, DVH24_028408, DVH24_018925, DVH24_012572, DVH24_018736, DVH24_012577, DVH24_029862, DVH24_019379, DVH24_019381, DVH24_039623, DVH24_040585, DVH24_002192, DVH24_002193, DVH24_002019, DVH24_040584, DVH24_004723, DVH24_036727, DVH24_005593, DVH24_026975, DVH24_027178, DVH24_027276, DVH24_009336, DVH24_021776, DVH24_022215, DVH24_000085, DVH24_000084, DVH24_032103, DVH24_032071, DVH24_020581, DVH24_035558, DVH24_020588, DVH24_013735, DVH24_020044, DVH24_020584, DVH24_015851, DVH24_008535, DVH24_024546, DVH24_025058, DVH24_008717, DVH24_009676, DVH24_010139, DVH24_010677, DVH24_011218, DVH24_010676, DVH24_000678, DVH24_037723, DVH24_001096, DVH24_002750, DVH24_039149, DVH24_026484, DVH24_022283, DVH24_009808, DVH24_009845 -> Small-subunit processome, and Regulation of transcription by RNA polymerase I
DVH24_006993, DVH24_025515, DVH24_033651, DVH24_019484, DVH24_041400, DVH24_017022, DVH24_024254, DVH24_024441, DVH24_024188, DVH24_011694, DVH24_023042, DVH24_022831 -> Mixed, incl. PDZ-binding protein, CRIPT, and UcrQ family
DVH24_006993, DVH24_033651, DVH24_041400, DVH24_024441, DVH24_022831 -> UcrQ family, and Regulation of signaling receptor activity
DVH24_027460, DVH24_031347, DVH24_007285, DVH24_028408, DVH24_018925, DVH24_012572, DVH24_018736, DVH24_012577, DVH24_029862, DVH24_019379, DVH24_019381, DVH24_039623, DVH24_040585, DVH24_002192, DVH24_002193, DVH24_002019, DVH24_040584, DVH24_004723, DVH24_005593, DVH24_027178, DVH24_027276, DVH24_009336, DVH24_021776, DVH24_022215, DVH24_000085, DVH24_000084, DVH24_032103, DVH24_032071, DVH24_020581, DVH24_020588, DVH24_013735, DVH24_020044, DVH24_020584, DVH24_015851, DVH24_024546, DVH24_025058, DVH24_008717, DVH24_009676, DVH24_010139, DVH24_010677, DVH24_010676, DVH24_000678, DVH24_037723, DVH24_001096, DVH24_002750, DVH24_039149, DVH24_026484, DVH24_022283, DVH24_009808, DVH24_009845 -> 90S preribosome, and Regulation of transcription by RNA polymerase I
DVH24_019484, DVH24_017022, DVH24_024254, DVH24_024188, DVH24_011694, DVH24_023042 -> PDZ-binding protein, CRIPT, and CASP-like protein 5
DVH24_027460, DVH24_028408, DVH24_012572, DVH24_012577, DVH24_019381, DVH24_039623, DVH24_040585, DVH24_002192, DVH24_002193, DVH24_002019, DVH24_040584, DVH24_004723, DVH24_027178, DVH24_027276, DVH24_021776, DVH24_022215, DVH24_000084, DVH24_032071, DVH24_020588, DVH24_013735, DVH24_020044, DVH24_015851, DVH24_024546, DVH24_008717, DVH24_009676, DVH24_010677, DVH24_037723, DVH24_001096, DVH24_002750, DVH24_039149, DVH24_026484, DVH24_022283, DVH24_009808, DVH24_009845 -> 90S preribosome, and Regulation of transcription by RNA polymerase I
DVH24_025509, DVH24_012270, DVH24_023544, DVH24_036577, DVH24_015167 -> Regulation of signaling receptor activity, and Phosphatidate (PA) phosphatase-related
DVH24_028015, DVH24_027375, DVH24_030665, DVH24_037079, DVH24_013376, DVH24_037177, DVH24_018699, DVH24_007537, DVH24_007667, DVH24_012772, DVH24_012401, DVH24_016414, DVH24_030033, DVH24_019518, DVH24_001994, DVH24_039923, DVH24_034170, DVH24_041309, DVH24_004418, DVH24_036459, DVH24_005078, DVH24_036516, DVH24_005667, DVH24_005668, DVH24_027346, DVH24_042360, DVH24_042302, DVH24_031894, DVH24_032504, DVH24_020781, DVH24_033245, DVH24_033244, DVH24_013734, DVH24_035555, DVH24_014104, DVH24_020795, DVH24_013792, DVH24_014040, DVH24_016051, DVH24_036025, DVH24_035929, DVH24_037714, DVH24_000840, DVH24_000841, DVH24_021455, DVH24_015056, DVH24_015115, DVH24_014823, DVH24_001347, DVH24_015251, DVH24_006587, DVH24_038198, DVH24_018121, DVH24_025956, DVH24_025785, DVH24_026316, DVH24_025720, DVH24_026030 -> Cargo concentration in the ER, and emp24/gp25L/p24 family/GOLD
DVH24_027460, DVH24_012572, DVH24_012577, DVH24_039623, DVH24_002193, DVH24_002019, DVH24_040584, DVH24_004723, DVH24_027178, DVH24_027276, DVH24_024546, DVH24_009676, DVH24_010677, DVH24_026484, DVH24_022283 -> Mixed, incl. Pwp2p-containing subcomplex of 90S preribosome, and Regulation of transcription by RNA polymerase I
DVH24_027375, DVH24_030665, DVH24_037079, DVH24_013376, DVH24_037177, DVH24_018699, DVH24_007537, DVH24_007667, DVH24_012772, DVH24_012401, DVH24_016414, DVH24_030033, DVH24_001994, DVH24_039923, DVH24_034170, DVH24_041309, DVH24_004418, DVH24_036459, DVH24_005078, DVH24_036516, DVH24_005667, DVH24_005668, DVH24_027346, DVH24_042360, DVH24_042302, DVH24_032504, DVH24_020781, DVH24_033244, DVH24_013734, DVH24_035555, DVH24_014104, DVH24_020795, DVH24_013792, DVH24_014040, DVH24_016051, DVH24_035929, DVH24_037714, DVH24_000840, DVH24_000841, DVH24_021455, DVH24_015056, DVH24_015115, DVH24_001347, DVH24_015251, DVH24_006587, DVH24_038198, DVH24_018121, DVH24_025956, DVH24_025785, DVH24_026316, DVH24_025720, DVH24_026030 -> COPII vesicle coat, and Transmembrane emp24 domain-containing protein
DVH24_027375, DVH24_030665, DVH24_037177, DVH24_018699, DVH24_007537, DVH24_007667, DVH24_012772, DVH24_012401, DVH24_030033, DVH24_001994, DVH24_039923, DVH24_034170, DVH24_041309, DVH24_004418, DVH24_036459, DVH24_036516, DVH24_005667, DVH24_005668, DVH24_027346, DVH24_042360, DVH24_042302, DVH24_020781, DVH24_033244, DVH24_013734, DVH24_035555, DVH24_014104, DVH24_020795, DVH24_013792, DVH24_014040, DVH24_016051, DVH24_035929, DVH24_037714, DVH24_000840, DVH24_000841, DVH24_021455, DVH24_015056, DVH24_015115, DVH24_001347, DVH24_015251, DVH24_006587, DVH24_038198, DVH24_018121, DVH24_025956, DVH24_025785, DVH24_026316, DVH24_025720 -> COPII vesicle coat, and COPII vesicle coating
DVH24_027375, DVH24_030665, DVH24_037177, DVH24_018699, DVH24_007537, DVH24_007667, DVH24_012772, DVH24_030033, DVH24_001994, DVH24_039923, DVH24_034170, DVH24_041309, DVH24_004418, DVH24_036459, DVH24_036516, DVH24_005667, DVH24_005668, DVH24_027346, DVH24_042360, DVH24_042302, DVH24_020781, DVH24_013734, DVH24_035555, DVH24_020795, DVH24_013792, DVH24_014040, DVH24_016051, DVH24_035929, DVH24_037714, DVH24_000840, DVH24_000841, DVH24_021455, DVH24_015056, DVH24_015115, DVH24_015251, DVH24_006587, DVH24_018121, DVH24_025956, DVH24_025785, DVH24_026316, DVH24_025720 -> COPII vesicle coat, and COPII vesicle coating
DVH24_027375, DVH24_030665, DVH24_037177, DVH24_018699, DVH24_007537, DVH24_007667, DVH24_012772, DVH24_030033, DVH24_001994, DVH24_039923, DVH24_034170, DVH24_041309, DVH24_004418, DVH24_036459, DVH24_036516, DVH24_005667, DVH24_005668, DVH24_027346, DVH24_042302, DVH24_013734, DVH24_035555, DVH24_013792, DVH24_014040, DVH24_016051, DVH24_035929, DVH24_037714, DVH24_000840, DVH24_015056, DVH24_015115, DVH24_015251, DVH24_006587, DVH24_018121, DVH24_025956, DVH24_025785, DVH24_026316, DVH24_025720 -> COPII vesicle coat
DVH24_027375, DVH24_030665, DVH24_037177, DVH24_018699, DVH24_007667, DVH24_012772, DVH24_030033, DVH24_001994, DVH24_039923, DVH24_034170, DVH24_004418, DVH24_036459, DVH24_005667, DVH24_005668, DVH24_027346, DVH24_042302, DVH24_035555, DVH24_013792, DVH24_014040, DVH24_016051, DVH24_035929, DVH24_037714, DVH24_000840, DVH24_015056, DVH24_015251, DVH24_006587, DVH24_018121, DVH24_025956, DVH24_025785, DVH24_026316 -> COPII-coated vesicle budding
